One subsystem of Path2Models BMID000000142775, a genome-scale metabolic model of Phaeobacter gallaeciensis (strain ATCC 700781 / DSM 17395 / CIP 105210 / NBRC 16654 / BS107): 12 reactions and 9 genes.
The model assigns no subsystems; reactions are grouped by the KEGG pathway of their KEGG reaction, so a group may be only a fragment of its pathway. Arrows are two-way because the pipeline did not curate directions.

1. D-glyceraldehyde-3-phosphate aldose-ketose-isomerase, EC 5.3.1.1
   glycerone phosphate <-> D-glyceraldehyde 3-phosphate  (intracellular)
   Genes: PGA1_c20650

2. 1D-myo-Inositol 3-phosphate phosphohydrolase, EC 3.1.3.25
   H2O + 1D-myo-inositol 3-phosphate(2-) <-> myo-inositol + phosphate  (intracellular)
   Genes: PGA1_c11720 or PGA1_c33490

3. myo-Inositol:NAD+ 2-oxidoreductase, EC 1.1.1.18
   H(+) + NADH(2-) + 2,4,6/3,5-pentahydroxycyclohexanone <-> myo-inositol + NAD(+)  (intracellular)
   Genes: PGA1_c07210

4. 1D-myo-Inositol 4-phosphate phosphohydrolase, EC 3.1.3.25
   H2O + 1D-myo-inositol 4-phosphate(2-) <-> myo-inositol + phosphate  (intracellular)
   Genes: PGA1_c11720 or PGA1_c33490

5. 1D-myo-Inositol 1-phosphate phosphohydrolase, EC 3.1.3.25
   H2O + 1D-myo-inositol 1-phosphate(2-) <-> myo-inositol + phosphate  (intracellular)
   Genes: PGA1_c11720 or PGA1_c33490

6. 3-Oxopropanoate:NAD+ oxidoreductase (decarboxylating, CoA-acetylating), EC 1.2.1.-, 1.2.1.18, 1.2.1.27
   CoA + 3-oxopropanoate + NAD(+) <-> NADH(2-) + CO(2) + acetyl-CoA(4-)  (intracellular)
   Genes: PGA1_c17300

7. 3-Oxopropanoate:NADP+ oxidoreductase (decarboxylating, CoA-acetylating), EC 1.2.1.-, 1.2.1.18
   CO(2) + acetyl-CoA(4-) + NADPH <-> CoA + 3-oxopropanoate + NADP(+)  (intracellular)
   Genes: PGA1_c17300

8. D-chiro-inositol:NAD+ oxidoreductase, EC 1.1.1.18, 1.1.1.n6
   H(+) + NADH(2-) + 2D-2,3,5/4,6-pentahydroxycyclohexanone <-> 1D-chiro-inositol + NAD(+)  (intracellular)
   Genes: PGA1_c07210

9. 2,4,6/3,5-Pentahydroxycyclohexanone hydro-lyase, EC 4.2.1.44
   H(+) + 3D-3,5/4-trihydroxycyclohexane-1,2-dione + H2O <-> 2,4,6/3,5-pentahydroxycyclohexanone  (intracellular)
   Genes: PGA1_c07270

10. 3D-(3,5/4)-Trihydroxycyclohexane-1,2-dione acylhydrolase (decyclizing), EC 3.7.1.-, 3.7.1.n2
   H(+) + 3D-3,5/4-trihydroxycyclohexane-1,2-dione + H2O <-> H(+) + 5-deoxy-D-glucuronate  (intracellular)
   Genes: PGA1_c07250

11. 5-Deoxy-glucuranate isomerase, EC 5.3.1.-, 5.3.1.n1
   5-dehydro-2-deoxy-D-gluconate <-> 5-deoxy-D-glucuronate  (intracellular)
   Genes: PGA1_c07230

12. ATP:5-dehydro-2-deoxy-D-gluconate 6-phosphotransferase, EC 2.7.1.92
   H(+) + 6-phosphonato-5-dehydro-2-deoxy-D-gluconate(3-) + ADP <-> 5-dehydro-2-deoxy-D-gluconate + ATP  (intracellular)
   Genes: PGA1_c07240

Genes: PGA1_c20650, PGA1_c17300, PGA1_c11720, PGA1_c33490, PGA1_c07210, PGA1_c07270, PGA1_c07250, PGA1_c07230, PGA1_c07240

Subsystem: Inositol phosphate metabolism